Riemerella anatipestifer 20190212E1-4

Carbohydrate-active enzymes of this genome, by CAZy family (locus or protein name [GenBank protein]).
Taxonomy ID: 34085
Lineage: cellular organisms; Bacteria; Pseudomonadati; FCB group; Bacteroidota/Chlorobiota group; Bacteroidota; Flavobacteriia; Flavobacteriales; Weeksellaceae; Riemerella
Glycoside Hydrolases (GH) in 5 proteins; GlycosylTransferases (GT) in 35 proteins; Carbohydrate Esterases (CE) in 2 proteins; Carbohydrate-Binding Modules (CBM) in 2 proteins

GH3
  K6T41_07525 [QZO86304.1]
GH25
  K6T41_03945 [QZO86047.1]
GH73+CBM50+CBM50
  K6T41_08125 [QZO84919.1]
GH97
  K6T41_10195 [QZO85304.1]
GH171
  K6T41_08805 [QZO86314.1]
GT2
  K6T41_00895 [QZO85472.1]
  K6T41_07465 [QZO84803.1]
  K6T41_01365 [QZO85560.1]
  K6T41_03350 [QZO85929.1]
  K6T41_04255 [QZO86101.1]
  K6T41_04730 [QZO86192.1]
  K6T41_03670 [QZO85992.1]
  K6T41_06125 [QZO84552.1]
  K6T41_00550 [QZO85408.1]
  K6T41_07430 [QZO84796.1]
  K6T41_07455 [QZO84801.1]
  K6T41_05890 [QZO84506.1]
  K6T41_00855 [QZO85464.1]
  K6T41_01570 [QZO85600.1]
GT4
  K6T41_05860 (fragment) [QZO84500.1]
  K6T41_00560 [QZO85410.1]
  K6T41_03640 [QZO85986.1]
  K6T41_00335 [QZO85366.1]
  K6T41_07530 (BshA) [QZO84815.1]
  K6T41_03650 [QZO85988.1]
  K6T41_04260 [QZO86102.1]
  K6T41_04940 [QZO86231.1]
  K6T41_03655 [QZO85989.1]
  K6T41_04240 [QZO86098.1]
GT5
  K6T41_08520 (fragment) [QZO84993.1]
GT19
  K6T41_03560 (LpxB) [QZO85970.1]
GT28
  K6T41_05180 (MurG) [QZO84379.1]
GT30
  K6T41_06810 [QZO84680.1]
GT32
  K6T41_07445 [QZO84799.1]
GT51
  K6T41_00020 (MtgA) [QZO85311.1]
  K6T41_05940 [QZO84516.1]
GT119
  K6T41_06785 (RodA) [QZO84675.1]
  K6T41_05185 [QZO84380.1]
GT122
  K6T41_06095 [QZO84546.1]
GTnc
  K6T41_09140 [QZO85108.1]
CE11
  K6T41_02995 [QZO85860.1]
CE14
  K6T41_04685 (Bshb1) [QZO86183.1]
CBM50+CBM50+CBM50
  K6T41_06555 [QZO84629.1]